Biotin biosynthesis in Tardibacter chloracetimidivorans JJ-A5

Genome GCF_001890385.1 (Alphaproteobacteria); 7 of 8 orthologous groups present.

- UbiE, Ubiquinone/menaquinone biosynthesis C-methylase UbiE/MenG (COG2226): BSL82_RS00560 (WP_072595556.1, 239 aa), BSL82_RS02605 (WP_072595907.1, 255 aa), BSL82_RS09770 (WP_072597208.1, 285 aa), BSL82_RS12960 (WP_072597885.1, 286 aa), BSL82_RS14600 (WP_072598054.1, 232 aa), BSL82_RS15245 (WP_072598137.1, 246 aa), BSL82_RS16180 (WP_083579259.1, 239 aa), BSL82_RS19110 (WP_066664359.1, 228 aa), BSL82_RS19505 (WP_013039083.1, 224 aa)
- CypX, Cytochrome P450 (COG2124; EC 1.14.14.46): BSL82_RS02225 (WP_226998581.1, 391 aa), BSL82_RS04525 (WP_158010683.1, 429 aa), BSL82_RS04555 (WP_072596228.1, 418 aa), BSL82_RS04705 (WP_072596255.1, 418 aa), BSL82_RS04800 (WP_158010693.1, 415 aa), BSL82_RS07565 (WP_072596728.1, 402 aa), BSL82_RS08830 (WP_072596958.1, 446 aa), BSL82_RS10835 (WP_072597540.1, 432 aa), BSL82_RS11960 (WP_072597723.1, 405 aa)
- BioF, 7-keto-8-aminopelargonate synthetase (COG0156; EC 2.3.1.47): BSL82_RS02615 (WP_072595909.1, 390 aa), BSL82_RS09940 (WP_072597259.1, 404 aa), BSL82_RS16360 (WP_072598322.1, 404 aa)
- BioA, Adenosylmethionine-8-amino-7-oxononanoate aminotransferase (COG0161; EC 2.6.1.62): BSL82_RS02595 (WP_072595905.1, 414 aa)
- BioD, Dethiobiotin synthetase (COG0132; EC 6.3.3.3): BSL82_RS02600 (WP_072595906.1, 228 aa)
- BioB, Biotin synthase (COG0502; EC 2.8.1.6): BSL82_RS07270 (WP_072596684.1, 328 aa)
- BirA2, Biotin-protein ligase (COG0340; EC 6.3.4.15): BSL82_RS01735 (WP_237267762.1, 220 aa)
Not found in this genome: BioW (COG1424)
